Gluconeogenesis in Thermococcus kodakarensis KOD1

Class: Carbohydrate biosynthesis. Proteins placed by automatic annotation (unreviewed entries).

Member: pyruvate, water dikinase (EC 2.7.9.2). Genes: TK1292 (Q5JGQ1)
  pyruvate + ATP + H2O = phosphoenolpyruvate + AMP + phosphate + 2 H(+) [RHEA:11364]
